Ethanolamine degradation in Pontibacillus litoralis JSM 072002

Class: Amine and polyamine degradation. Proteins placed by automatic annotation (unreviewed entries).

Member: ethanolamine ammonia-lyase (EC 4.3.1.7). Genes: eutB (N784_13335, A0A0A5FXH9), eutC (N784_13340, A0A0A5G0D1)
  ethanolamine = acetaldehyde + NH4(+) [RHEA:15313]
